One subsystem of AGORA2 Clostridium sp 7 2 43FAA, a genome-scale metabolic model of Clostridium sp 7 2 43FAA, version 2.01: 477 reactions and 183 genes (part 3 of 3).

304. transport of D-Glucuronate Norverapamil Glucuronide
   Norverapamil Glucuronide [extracellular space] → Norverapamil Glucuronide [cytosol]
   Genes: 457396.3.86_58.peg

305. beta-glucuronidase reaction product export Norverapamil
   Norverapamil [cytosol] → Norverapamil [extracellular space]

306. transport of D-Glucuronate N-Hydroxylated Phenacetin Glucuronide
   N-Hydroxylated Phenacetin Glucuronide [extracellular space] → N-Hydroxylated Phenacetin Glucuronide [cytosol]
   Genes: 457396.3.86_58.peg

307. beta-glucuronidase reaction product export N-Hydroxylated Phenacetin
   N-Hydroxylated Phenacetin [cytosol] → N-Hydroxylated Phenacetin [extracellular space]

308. O2 Transport (Diffusion)
   O2 [extracellular space] ⇌ O2 [cytosol]

309. transport of D-Glucuronate O-Desmethylepigalantamine Glucuronide
   O-Desmethylepigalantamine Glucuronide [extracellular space] → O-Desmethylepigalantamine Glucuronide [cytosol]
   Genes: 457396.3.86_58.peg

310. beta-glucuronidase reaction product export O-Desmethylepigalantamine
   O-Desmethylepigalantamine [cytosol] → O-Desmethylepigalantamine [extracellular space]

311. transport of D-Glucuronate O-Desmethylgalantamine Glucuronide
   O-Desmethylgalantamine Glucuronide [extracellular space] → O-Desmethylgalantamine Glucuronide [cytosol]
   Genes: 457396.3.86_58.peg

312. beta-glucuronidase reaction product export O-Desmethylgalantamine
   O-Desmethylgalantamine [cytosol] → O-Desmethylgalantamine [extracellular space]

313. transport of D-Glucuronate Etravarine Monohydroxylated Glucuronide (M7)
   Etravarine Monohydroxylated Glucuronide (M7) [extracellular space] → Etravarine Monohydroxylated Glucuronide (M7) [cytosol]
   Genes: 457396.3.86_58.peg

314. beta-glucuronidase reaction product export Etravarine Monohydroxylated (M1  M2  M3)
   Etravarine Monohydroxylated (M1, M2, M3) [cytosol] → Etravarine Monohydroxylated (M1, M2, M3) [extracellular space]

315. transport of D-Glucuronate Phenobarbital O-Glucuronide
   Phenobarbital O-Glucuronide [extracellular space] → Phenobarbital O-Glucuronide [cytosol]
   Genes: 457396.3.86_58.peg

316. beta-glucuronidase reaction product export P-Hydroxyphenobarbital
   P-Hydroxyphenobarbital [cytosol] → P-Hydroxyphenobarbital [extracellular space]

317. Oxalate secretion by diffusion
   oxalate(2-) [cytosol] → oxalate(2-) [extracellular space]

318. Lead (Pb+2) ABC transporter
   ATP [cytosol] + H2O [cytosol] + Lead [cytosol] → ADP [cytosol] + H+ [cytosol] + Lead [extracellular space] + phosphate [cytosol]
   Genes: 457396.3.peg.1810

319. p-cresol transport via proton symport
   H+ [extracellular space] + p-Cresol [extracellular space] ⇌ H+ [cytosol] + p-Cresol [cytosol]

320. transport of D-Glucuronate 3-(3-hydroxyphenyl)propionate glucuronide
   3-(3-Hydroxyphenyl)Propionate Glucuronide [extracellular space] → 3-(3-Hydroxyphenyl)Propionate Glucuronide [cytosol]
   Genes: 457396.3.86_58.peg

321. beta-glucuronidase reaction product export 3-(3-hydroxyphenyl)propionate
   p-hydroxyphenylpropionic acid [cytosol] → p-hydroxyphenylpropionic acid [extracellular space]

322. transport of D-Glucuronate Phenacetin Glucuronide
   Phenacetin Glucuronide [extracellular space] → Phenacetin Glucuronide [cytosol]
   Genes: 457396.3.86_58.peg

323. phosphate transport via ABC system, EC 3.6.3.27
   ATP [cytosol] + H2O [cytosol] + phosphate [extracellular space] → ADP [cytosol] + H+ [cytosol] + 2 phosphate [cytosol]
   Genes: 457396.3.peg.1746 and 457396.3.peg.1747 and 457396.3.peg.1748 and 457396.3.peg.1749

324. PIt6b irreversible
   H+ [extracellular space] + phosphate [extracellular space] → H+ [cytosol] + phosphate [cytosol]
   Genes: 457396.3.peg.2260

325. PIt7ir
   3 Sodium [extracellular space] + phosphate [extracellular space] → 3 Sodium [cytosol] + phosphate [cytosol]
   Genes: 457396.3.peg.1339 or 457396.3.peg.3099

326. Pantothenate transport via ECF transporter
   ATP [cytosol] + H2O [cytosol] + (R)-Pantothenate [extracellular space] → ADP [cytosol] + H+ [cytosol] + phosphate [cytosol] + (R)-Pantothenate [cytosol]
   Genes: 457396.3.2734.peg

327. Diphosphate export via proton symport
   H+ [cytosol] + Diphosphate [cytosol] → H+ [extracellular space] + Diphosphate [extracellular space]
   Genes: 457396.3.peg.2260

328. transport of D-Glucuronate Probenecid Acyl Beta-D-Glucuronide
   Probenecid Acyl Beta-D-Glucuronide [extracellular space] → Probenecid Acyl Beta-D-Glucuronide [cytosol]
   Genes: 457396.3.86_58.peg

329. beta-glucuronidase reaction product export Probenecid
   Probenecid [cytosol] → Probenecid [extracellular space]

330. transport of D-Glucuronate Prontosil Glucuronide
   Prontosil Glucuronide [extracellular space] → Prontosil Glucuronide [cytosol]
   Genes: 457396.3.86_58.peg

331. beta-glucuronidase reaction product export Prontosil
   Prontosil [cytosol] → Prontosil [extracellular space]

332. transport of D-Glucuronate Propranolol Glucuronide
   Propranolol Glucuronide [extracellular space] → Propranolol Glucuronide [cytosol]
   Genes: 457396.3.86_58.peg

333. beta-glucuronidase reaction product export Propranolol
   Propranolol [cytosol] → Propranolol [extracellular space]

334. L-proline transport via ABC system
   ATP [cytosol] + H2O [cytosol] + L-proline [extracellular space] → ADP [cytosol] + H+ [cytosol] + phosphate [cytosol] + L-proline [cytosol]
   Genes: 457396.3.peg.115

335. transport of D-Glucuronate Paroxetine Mii Glucuronide
   Paroxetine Mii Glucuronide [extracellular space] → Paroxetine Mii Glucuronide [cytosol]
   Genes: 457396.3.86_58.peg

336. beta-glucuronidase reaction product export Paroxetine Mii
   Paroxetine Mii [cytosol] → Paroxetine Mii [extracellular space]

337. transport of D-Glucuronate Paroxetine Mi Glucuronide
   Paroxetine Mi Glucuronide [extracellular space] → Paroxetine Mi Glucuronide [cytosol]
   Genes: 457396.3.86_58.peg

338. beta-glucuronidase reaction product export Paroxetine Mi
   Paroxetine Mi [cytosol] → Paroxetine Mi [extracellular space]

339. Putrescine-ABC transport, EC 3.6.3.31
   ATP [cytosol] + H2O [cytosol] + Putrescine [extracellular space] → ADP [cytosol] + H+ [cytosol] + phosphate [cytosol] + Putrescine [cytosol]
   Genes: (457396.3.peg.2076 and 457396.3.peg.2391 and 457396.3.peg.2392 and 457396.3.peg.2393) or (457396.3.peg.2391 and 457396.3.peg.2392 and 457396.3.peg.2393 and 457396.3.peg.2394)

340. transport of D-Glucuronate pitavastatin-glucuronide
   pitavastatin-glucuronide [extracellular space] → pitavastatin-glucuronide [cytosol]
   Genes: 457396.3.86_58.peg

341. beta-glucuronidase reaction product export pitavastatin
   pitavastatin [cytosol] → pitavastatin [extracellular space]

342. transport of D-Glucuronate pravastatin glucuronide
   pravastatin glucuronide [extracellular space] → pravastatin glucuronide [cytosol]
   Genes: 457396.3.86_58.peg

343. beta-glucuronidase reaction product export pravastatin
   pravastatin [cytosol] → pravastatin [extracellular space]

344. Transport of Pyridoxamine via Diffusion
   Pyridoxamine [extracellular space] ⇌ Pyridoxamine [cytosol]
   Genes: 457396.3.peg.890

345. Pyridoxine transport via ECF transporter
   ATP [cytosol] + H2O [cytosol] + Pyridoxine [extracellular space] → ADP [cytosol] + H+ [cytosol] + phosphate [cytosol] + Pyridoxine [cytosol]
   Genes: 457396.3.891_18.peg

346. Transport of Pyridoxine via Diffusion
   Pyridoxine [extracellular space] ⇌ Pyridoxine [cytosol]
   Genes: 457396.3.peg.890

347. Transport of Pyridoxal
   Pyridoxal [extracellular space] ⇌ Pyridoxal [cytosol]
   Genes: 457396.3.peg.890

348. transport of D-Glucuronate Lactam N-Glucuronide Of R406
   Lactam N-Glucuronide Of R406 [extracellular space] → Lactam N-Glucuronide Of R406 [cytosol]
   Genes: 457396.3.86_58.peg

349. beta-glucuronidase reaction product export R406
   R406 [cytosol] → R406 [extracellular space]

350. transport of D-Glucuronate Glucuronide R529
   Glucuronide R529 [extracellular space] → Glucuronide R529 [cytosol]
   Genes: 457396.3.86_58.peg

351. beta-glucuronidase reaction product export R529
   R529 [cytosol] → R529 [extracellular space]

352. Transport of regorafenib-glucuronide
   regorafenib-N-ß-glucuronide [extracellular space] → regorafenib-N-ß-glucuronide [cytosol]
   Genes: 457396.3.86_58.peg

353. beta-glucuronidase reaction product export regorafenib
   Regorafenib [cytosol] → Regorafenib [extracellular space]

354. transport of D-Glucuronate Repaglinide Acyl-Beta-D-Glucuronide
   Repaglinide Acyl-Beta-D-Glucuronide [extracellular space] → Repaglinide Acyl-Beta-D-Glucuronide [cytosol]
   Genes: 457396.3.86_58.peg

355. beta-glucuronidase reaction product export Repaglinide
   Repaglinide [cytosol] → Repaglinide [extracellular space]

356. riboflavin transport in via proton symport
   H+ [extracellular space] + Riboflavin [extracellular space] → H+ [cytosol] + Riboflavin [cytosol]
   Genes: 457396.3.peg.2851

357. Postulated Transport Reaction
   Riboflavin [extracellular space] ⇌ Riboflavin [cytosol]
   Genes: 457396.3.2315.peg

358. Riboflavin Transport (ATP Dependent)
   ATP [cytosol] + H2O [cytosol] + Riboflavin [extracellular space] → ADP [cytosol] + H+ [cytosol] + phosphate [cytosol] + Riboflavin [cytosol]
   Genes: 457396.3.2851.peg

359. transport of D-Glucuronate SKF 104557 Carbamyl Glucuronide
   SKF 104557 Carbamyl Glucuronide [extracellular space] → SKF 104557 Carbamyl Glucuronide [cytosol]
   Genes: 457396.3.86_58.peg

360. beta-glucuronidase reaction product export SKF 104557  (N-Despropyl Ropinirole)
   SKF 104557 (N-Despropyl Ropinirole) [cytosol] → SKF 104557 (N-Despropyl Ropinirole) [extracellular space]

361. transport of D-Glucuronate SKF 96990 Glucuronide
   SKF 96990 Glucuronide [extracellular space] → SKF 96990 Glucuronide [cytosol]
   Genes: 457396.3.86_58.peg

362. beta-glucuronidase reaction product export SKF 96990
   SKF 96990 [cytosol] → SKF 96990 [extracellular space]

363. transport of D-Glucuronate SKF 89124 Glucuronide
   SKF 89124 Glucuronide [extracellular space] → SKF 89124 Glucuronide [cytosol]
   Genes: 457396.3.86_58.peg

364. beta-glucuronidase reaction product export Hydroxy Ropinirole
   Hydroxy Ropinirole [cytosol] → Hydroxy Ropinirole [extracellular space]

365. transport of D-Glucuronate rosuvastatin-glucuronide
   rosuvastatin-glucuronide [extracellular space] → rosuvastatin-glucuronide [cytosol]
   Genes: 457396.3.86_58.peg

366. beta-glucuronidase reaction product export rosuvastatin
   rosuvastatin [cytosol] → rosuvastatin [extracellular space]

367. transport of D-Glucuronate R-6-Hydroxywarfarin Glucuronate
   R-6-Hydroxywarfarin Glucuronate [extracellular space] → R-6-Hydroxywarfarin Glucuronate [cytosol]
   Genes: 457396.3.86_58.peg

368. beta-glucuronidase reaction product export R-6-Hydroxywarfarin
   R-6-Hydroxywarfarin [cytosol] → R-6-Hydroxywarfarin [extracellular space]

369. transport of D-Glucuronate R-7-Hydroxy Warfarin Glucuronate
   R-7-Hydroxy Warfarin Glucuronate [extracellular space] → R-7-Hydroxy Warfarin Glucuronate [cytosol]
   Genes: 457396.3.86_58.peg

370. beta-glucuronidase reaction product export R-7-Hydroxywarfarin
   R-7-Hydroxywarfarin [cytosol] → R-7-Hydroxywarfarin [extracellular space]

371. transport of D-Glucuronate R-8-Hydroxywarfarin Glucuronate
   R-8-Hydroxywarfarin Glucuronate [extracellular space] → R-8-Hydroxywarfarin Glucuronate [cytosol]
   Genes: 457396.3.86_58.peg

372. beta-glucuronidase reaction product export R-8-Hydroxywarfarin
   R-8-Hydroxywarfarin [cytosol] → R-8-Hydroxywarfarin [extracellular space]

373. salicin transport via PEP:Pyr PTS
   Phosphoenolpyruvate [cytosol] + Salicin [extracellular space] → Pyruvate [cytosol] + Salicin 6-phosphate [cytosol]
   Genes: (457396.3.peg.1261 and 457396.3.peg.1585 and 457396.3.peg.1592) or (457396.3.peg.1585 and 457396.3.peg.1592 and 457396.3.peg.580)

374. beta-glucuronidase reaction product export Sb-611855 (Intermediate Of M3)
   Sb-611855 (Intermediate Of M3) [cytosol] → Sb-611855 (Intermediate Of M3) [extracellular space]

375. beta-glucuronidase reaction product export Sb_Y (Intermediate Of M4)
   Sb_Y (Intermediate Of M4) [cytosol] → Sb_Y (Intermediate Of M4) [extracellular space]

376. transport of D-Glucuronate SCH 488128
   SCH 488128 [extracellular space] → SCH 488128 [cytosol]
   Genes: 457396.3.86_58.peg

377. transport of D-Glucuronate SCH 57871 Glucuronide
   SCH 57871 Glucuronide [extracellular space] → SCH 57871 Glucuronide [cytosol]
   Genes: 457396.3.86_58.peg

378. beta-glucuronidase reaction product export SCH 57871
   SCH 57871 [cytosol] → SCH 57871 [extracellular space]

379. L-serine reversible transport via proton symport
   H+ [extracellular space] + L-serine [extracellular space] ⇌ H+ [cytosol] + L-serine [cytosol]

380. transport of D-Glucuronate Nw 1689 Acyl Glucuronide
   Nw 1689 Acyl Glucuronide [extracellular space] → Nw 1689 Acyl Glucuronide [cytosol]
   Genes: 457396.3.86_58.peg

381. beta-glucuronidase reaction product export Nw 1689 (N-Dealkylated Safinamide)
   Nw 1689 (N-Dealkylated Safinamide) [cytosol] → Nw 1689 (N-Dealkylated Safinamide) [extracellular space]

382. transport of D-Glucuronate Sulfathiazole Glucuronide
   Sulfathiazole Glucuronide [extracellular space] → Sulfathiazole Glucuronide [cytosol]
   Genes: 457396.3.86_58.peg

383. beta-glucuronidase reaction product export Sulfathiazole
   Sulfathiazole [cytosol] → Sulfathiazole [extracellular space]

384. transport of D-Glucuronate simvastatin-acyl-glucuronide
   simvastatin-acyl-glucuronide [extracellular space] → simvastatin-acyl-glucuronide [cytosol]
   Genes: 457396.3.86_58.peg

385. transport of D-Glucuronate 2-Sulfamoylacetylphenol Glucuronide
   2-Sulfamoylacetylphenol Glucuronide [extracellular space] → 2-Sulfamoylacetylphenol Glucuronide [cytosol]
   Genes: 457396.3.86_58.peg

386. beta-glucuronidase reaction product export 2-Sulfamoylacetylphenol
   2-Sulfamoylacetylphenol [cytosol] → 2-Sulfamoylacetylphenol [extracellular space]

387. beta-glucuronidase reaction product export simvastatin dihydroxy acid form
   simvastatin dihydroxy acid form [cytosol] → simvastatin dihydroxy acid form [extracellular space]

388. transport of D-Glucuronate SN38 glucuronide
   SN38 glucuronide [extracellular space] → SN38 glucuronide [cytosol]
   Genes: 457396.3.86_58.peg

389. beta-glucuronidase reaction product export SN-38 (active metabolite of irinotecan)
   SN-38 [cytosol] → SN-38 [extracellular space]

390. sulfate transport in via proton symport
   H+ [extracellular space] + sulfate [extracellular space] ⇌ H+ [cytosol] + sulfate [cytosol]
   Genes: 457396.3.peg.1440

391. spermidine transport via ABC system, EC 3.6.3.31
   ATP [cytosol] + H2O [cytosol] + Spermidine [extracellular space] → ADP [cytosol] + H+ [cytosol] + phosphate [cytosol] + Spermidine [cytosol]
   Genes: (457396.3.peg.2076 and 457396.3.peg.2391 and 457396.3.peg.2392 and 457396.3.peg.2393) or (457396.3.peg.2391 and 457396.3.peg.2392 and 457396.3.peg.2393 and 457396.3.peg.2394)

392. transport of D-Glucuronate Sulfinpyrazone Glucuronide
   Sulfinpyrazone Glucuronide [extracellular space] → Sulfinpyrazone Glucuronide [cytosol]
   Genes: 457396.3.86_58.peg

393. transport of D-Glucuronate Sulfinpyrazone Sulfone Glucuronide
   Sulfinpyrazone Sulfone Glucuronide [extracellular space] → Sulfinpyrazone Sulfone Glucuronide [cytosol]
   Genes: 457396.3.86_58.peg

394. beta-glucuronidase reaction product export Sulfinpyrazone Sulfone
   Sulfinpyrazone Sulfone [cytosol] → Sulfinpyrazone Sulfone [extracellular space]

395. beta-glucuronidase reaction product export Sulfinpyrazone
   Sulfinpyrazone [cytosol] → Sulfinpyrazone [extracellular space]

396. transport of D-Glucuronate Sitagliptin M3 (Ether Glucuronide Conjugate Of A Hydroxylated Derivative)
   Sitagliptin M3 (Ether Glucuronide Conjugate Of A Hydroxylated Derivative) [extracellular space] → Sitagliptin M3 (Ether Glucuronide Conjugate Of A Hydroxylated Derivative) [cytosol]
   Genes: 457396.3.86_58.peg

397. transport of D-Glucuronate Sitagliptin M4 (N-Carbomyl Glucuronide Conjugate)
   Sitagliptin M4 (N-Carbomyl Glucuronide Conjugate) [extracellular space] → Sitagliptin M4 (N-Carbomyl Glucuronide Conjugate) [cytosol]
   Genes: 457396.3.86_58.peg

398. beta-glucuronidase reaction product export Sitagliptin
   Sitagliptin [cytosol] → Sitagliptin [extracellular space]

399. stachyose transport via ABC system (import)
   ATP [cytosol] + H2O [cytosol] + Stachyose [extracellular space] → ADP [cytosol] + H+ [cytosol] + phosphate [cytosol] + Stachyose [cytosol]

400. succinate transport via proton symport
   H+ [extracellular space] + Succinate [extracellular space] ⇌ H+ [cytosol] + Succinate [cytosol]

401. sucrose transport via PEP:Pyr PTS, EC 2.7.1.69
   Phosphoenolpyruvate [cytosol] + Sucrose [extracellular space] → Pyruvate [cytosol] + Sucrose 6-phosphate [cytosol]
   Genes: (457396.3.peg.1585 and 457396.3.peg.1592 and 457396.3.peg.2267) or (457396.3.peg.1585 and 457396.3.peg.1592 and 457396.3.peg.439) or (457396.3.peg.1585 and 457396.3.peg.1592 and 457396.3.peg.507)

402. transport of D-Glucuronate S-4-Hydroxywarfarin Glucuronate
   S-4-Hydroxywarfarin Glucuronate [extracellular space] → S-4-Hydroxywarfarin Glucuronate [cytosol]
   Genes: 457396.3.86_58.peg

403. beta-glucuronidase reaction product export S-4-Hydroxywarfarin
   S-4-Hydroxywarfarin [cytosol] → S-4-Hydroxywarfarin [extracellular space]

404. transport of D-Glucuronate S-6-Hydroxywarfarin Glucuronate
   S-6-Hydroxywarfarin Glucuronate [extracellular space] → S-6-Hydroxywarfarin Glucuronate [cytosol]
   Genes: 457396.3.86_58.peg

405. beta-glucuronidase reaction product export S-6-Hydroxywarfarin
   S-6-Hydroxywarfarin [cytosol] → S-6-Hydroxywarfarin [extracellular space]

406. transport of D-Glucuronate N-(2-Methyl-3-Chlorophenyl)-Anthranilic Acid
   N-(2-Methyl-3-Chlorophenyl)-Anthranilic Acid [extracellular space] → N-(2-Methyl-3-Chlorophenyl)-Anthranilic Acid [cytosol]
   Genes: 457396.3.86_58.peg

407. taurine transport via ABC system, EC 3.6.3.36
   ATP [cytosol] + H2O [cytosol] + Taurine [extracellular space] → ADP [cytosol] + H+ [cytosol] + phosphate [cytosol] + Taurine [cytosol]
   Genes: 457396.3.peg.978

408. transport of D-Glucuronate Troglitazone Glucuronide
   Troglitazone Glucuronide [extracellular space] → Troglitazone Glucuronide [cytosol]
   Genes: 457396.3.86_58.peg

409. beta-glucuronidase reaction product export Troglitazone
   Troglitazone [cytosol] → Troglitazone [extracellular space]

410. Thymidine Transport in via Proton Symport Reversible
   H+ [extracellular space] + Thymidine [extracellular space] ⇌ H+ [cytosol] + Thymidine [cytosol]
   Genes: 457396.3.peg.3148

411. thiamine transport via ABC system
   ATP [cytosol] + H2O [cytosol] + Thiamin [extracellular space] → ADP [cytosol] + H+ [cytosol] + phosphate [cytosol] + Thiamin [cytosol]
   Genes: 457396.3.2319_25.peg or 457396.3.2320_23.peg or 457396.3.2321_24.peg or 457396.3.851_25.peg or 457396.3.852_24.peg

412. Thiamine Transport in via Proton Antiport
   H+ [cytosol] + Thiamin [extracellular space] ⇌ H+ [extracellular space] + Thiamin [cytosol]
   Genes: 457396.3.peg.1369 or 457396.3.peg.2070

413. beta-glucuronidase reaction product export thiomethyl-sulphoxide-conjugate-acetaminophen
   thiomethyl-sulphoxide-conjugate-acetaminophen [cytosol] → thiomethyl-sulphoxide-conjugate-acetaminophen [extracellular space]

414. beta-glucuronidase reaction product export Tolfenamic Acid 1A
   Tolfenamic Acid 1A [cytosol] → Tolfenamic Acid 1A [extracellular space]

415. beta-glucuronidase reaction product export Tolfenamic Acid 1B
   Tolfenamic Acid 1B [cytosol] → Tolfenamic Acid 1B [extracellular space]

416. beta-glucuronidase reaction product export Tolfenamic Acid 1X
   Tolfenamic Acid 1X [cytosol] → Tolfenamic Acid 1X [extracellular space]

417. beta-glucuronidase reaction product export Tolfenamic Acid 2A
   Tolfenamic Acid 2A [cytosol] → Tolfenamic Acid 2A [extracellular space]

418. beta-glucuronidase reaction product export Tolfenamic Acid 2
   Tolfenamic Acid 2 [cytosol] → Tolfenamic Acid 2 [extracellular space]

419. beta-glucuronidase reaction product export Tolfenamic Acid 3
   Tolfenamic Acid 3 [cytosol] → Tolfenamic Acid 3 [extracellular space]

420. beta-glucuronidase reaction product export Tolfenamic Acid 4
   Tolfenamic Acid 4 [cytosol] → Tolfenamic Acid 4 [extracellular space]

421. transport of D-Glucuronate N-(2-Hydroxymethyl-3-Chlorophenyl)-Anthranilic Acid
   N-(2-Hydroxymethyl-3-Chlorophenyl)-Anthranilic Acid [extracellular space] → N-(2-Hydroxymethyl-3-Chlorophenyl)-Anthranilic Acid [cytosol]
   Genes: 457396.3.86_58.peg

422. transport of D-Glucuronate N-(2-Hydroxymethyl-3-Chloro-4-Hydroxyphenyl)-Anthranilic Acid
   N-(2-Hydroxymethyl-3-Chloro-4-Hydroxyphenyl)-Anthranilic Acid [extracellular space] → N-(2-Hydroxymethyl-3-Chloro-4-Hydroxyphenyl)-Anthranilic Acid [cytosol]
   Genes: 457396.3.86_58.peg

423. transport of D-Glucuronate N-(2-Formyl-3-Chlorophenyl) Anthranilic Acid
   N-(2-Formyl-3-Chlorophenyl) Anthranilic Acid [extracellular space] → N-(2-Formyl-3-Chlorophenyl) Anthranilic Acid [cytosol]
   Genes: 457396.3.86_58.peg

424. transport of D-Glucuronate Tolfenamic Acid M4A
   Tolfenamic Acid M4A [extracellular space] → Tolfenamic Acid M4A [cytosol]
   Genes: 457396.3.86_58.peg

425. transport of D-Glucuronate N-(2-Methyl-3- Chloro-4-Hydroxyphenyl)-Anthranilic Acid
   N-(2-Methyl-3- Chloro-4-Hydroxyphenyl)-Anthranilic Acid [extracellular space] → N-(2-Methyl-3- Chloro-4-Hydroxyphenyl)-Anthranilic Acid [cytosol]
   Genes: 457396.3.86_58.peg

426. transport of D-Glucuronate Tolfenamic Acid M5A
   Tolfenamic Acid M5A [extracellular space] → Tolfenamic Acid M5A [cytosol]
   Genes: 457396.3.86_58.peg

427. transport of D-Glucuronate Tolfenamic Acid M5B
   Tolfenamic Acid M5B [extracellular space] → Tolfenamic Acid M5B [cytosol]
   Genes: 457396.3.86_58.peg

428. transport of D-Glucuronate N-(2-Carboxy-3-Chlorophenyl)-Anthranilic Acid
   N-(2-Carboxy-3-Chlorophenyl)-Anthranilic Acid [extracellular space] → N-(2-Carboxy-3-Chlorophenyl)-Anthranilic Acid [cytosol]
   Genes: 457396.3.86_58.peg

429. transport of D-Glucuronate N-(2-Methyl-3-Chloro-4-Metoxyphenyl)-Anthranilic Acid
   N-(2-Methyl-3-Chloro-4-Metoxyphenyl)-Anthranilic Acid [extracellular space] → N-(2-Methyl-3-Chloro-4-Metoxyphenyl)-Anthranilic Acid [cytosol]
   Genes: 457396.3.86_58.peg

430. beta-glucuronidase reaction product export Tolfenamic Acid
   Tolfenamic Acid [cytosol] → Tolfenamic Acid [extracellular space]

431. transport of D-Glucuronate Telmisartan Glucuronide
   Telmisartan Glucuronide [extracellular space] → Telmisartan Glucuronide [cytosol]
   Genes: 457396.3.86_58.peg

432. beta-glucuronidase reaction product export Telmisartan
   Telmisartan [cytosol] → Telmisartan [extracellular space]

433. beta-glucuronidase reaction product export thiomethyl-conjugate-acetaminophen
   thiomethyl-conjugate-acetaminophen [cytosol] → thiomethyl-conjugate-acetaminophen [extracellular space]

434. transport of D-Glucuronate Tolcapone N-Acetyl Amino Glucuronide
   Tolcapone N-Acetyl Amino Glucuronide [extracellular space] → Tolcapone N-Acetyl Amino Glucuronide [cytosol]
   Genes: 457396.3.86_58.peg

435. beta-glucuronidase reaction product export Tolcapone N-Acetyl Amino Metabolite
   Tolcapone N-Acetyl Amino Metabolite [cytosol] → Tolcapone N-Acetyl Amino Metabolite [extracellular space]

436. transport of D-Glucuronate Tolcapone Amine Glucuronide
   Tolcapone Amine Glucuronide [extracellular space] → Tolcapone Amine Glucuronide [cytosol]
   Genes: 457396.3.86_58.peg

437. beta-glucuronidase reaction product export Tolcapone Amine Derivative
   Tolcapone Amine Derivative [cytosol] → Tolcapone Amine Derivative [extracellular space]

438. transport of D-Glucuronate Tolcapone 3-Beta-D-Glucuronide
   Tolcapone 3-Beta-D-Glucuronide [extracellular space] → Tolcapone 3-Beta-D-Glucuronide [cytosol]
   Genes: 457396.3.86_58.peg

439. beta-glucuronidase reaction product export Tolcapone?è
   Tolcapone [cytosol] → Tolcapone [extracellular space]

440. beta-glucuronidase reaction product export Tempol Hydroxylamine
   Tempol Hydroxylamine [cytosol] → Tempol Hydroxylamine [extracellular space]

441. transport of D-Glucuronate Tempol 1-O-Glucuronide And 4-O-Glucoside
   Tempol 1-O-Glucuronide And 4-O-Glucoside [extracellular space] → Tempol 1-O-Glucuronide And 4-O-Glucoside [cytosol]
   Genes: 457396.3.86_58.peg

442. transport of D-Glucuronate Tempol 4-O-Glucuronide
   Tempol 4-O-Glucuronide [extracellular space] → Tempol 4-O-Glucuronide [cytosol]
   Genes: 457396.3.86_58.peg

443. beta-glucuronidase reaction product export Tempol 4-O-Glucoside
   Tempol 4-O-Glucoside [cytosol] → Tempol 4-O-Glucoside [extracellular space]

444. trehalose transport via PEP:Pyr PTS, EC 2.7.1.69
   Phosphoenolpyruvate [cytosol] + Trehalose [extracellular space] → Pyruvate [cytosol] + alpha,alpha-Trehalose 6-phosphate [cytosol]
   Genes: 457396.3.peg.1585 and 457396.3.peg.1592 and 457396.3.peg.2621

445. L-tryptophan reversible transport via proton symport
   H+ [extracellular space] + L-tryptophan [extracellular space] ⇌ H+ [cytosol] + L-tryptophan [cytosol]
   Genes: 457396.3.1974_18.peg

446. transport of D-Glucuronate thiomethyl-sulphoxide-acetaminophen-glucuronide
   thiomethyl-sulphoxide-acetaminophen-glucuronide [extracellular space] → thiomethyl-sulphoxide-acetaminophen-glucuronide [cytosol]
   Genes: 457396.3.86_58.peg

447. uracil transport in via proton symport
   H+ [extracellular space] + uracil [extracellular space] → H+ [cytosol] + uracil [cytosol]
   Genes: 457396.3.peg.1369 or 457396.3.peg.1972 or 457396.3.peg.2070

448. Uridine Transport in via Proton Symport Reversible
   H+ [extracellular space] + Uridine [extracellular space] ⇌ H+ [cytosol] + Uridine [cytosol]
   Genes: 457396.3.peg.3148

449. L-valine reversible transport via proton symport
   H+ [extracellular space] + L-valine [extracellular space] ⇌ H+ [cytosol] + L-valine [cytosol]
   Genes: 457396.3.peg.2246 or 457396.3.peg.264 or 457396.3.peg.575

450. L-Valine Transport in via Sodium Symport
   Sodium [extracellular space] + L-valine [extracellular space] → Sodium [cytosol] + L-valine [cytosol]
   Genes: 457396.3.2246_27.peg or 457396.3.264_27.peg or 457396.3.575_27.peg

451. xanthine transport in via proton symport
   H+ [extracellular space] + Xanthine [extracellular space] → H+ [cytosol] + Xanthine [cytosol]
   Genes: 457396.3.1569.peg or 457396.3.1570.peg or 457396.3.1571.peg

452. zinc transport via ABC system, EC 3.6.3.5
   ATP [cytosol] + H2O [cytosol] + Zinc [extracellular space] → ADP [cytosol] + H+ [cytosol] + phosphate [cytosol] + Zinc [cytosol]
   Genes: 457396.3.peg.1963 and 457396.3.peg.1964 and 457396.3.peg.2832

453. Transport of estriol-16-glucuronide
   16-Glucuronide-estriol [extracellular space] → 16-Glucuronide-estriol [cytosol]
   Genes: 457396.3.86_58.peg

454. Major Facilitator (Mfs) Tcdb:2.A.18.6.3
   L-glutamate [extracellular space] + Sodium [extracellular space] → L-glutamate [cytosol] + Sodium [cytosol]
   Genes: 457396.3.peg.1836 or 457396.3.peg.2640 or 457396.3.peg.734

455. Major Facilitator(MFS) TCDB:2.A.1.14.6
   Chloride [extracellular space] ⇌ Chloride [cytosol]
   Genes: 457396.3.peg.2263 or 457396.3.peg.3129

456. 7-Aminoclonazepam transport, reversible, hypothetical reaction
   7-Aminoclonazepam [extracellular space] ⇌ 7-Aminoclonazepam [cytosol]

457. 7-Amino Nitrozepam transport, reversible, hypothetical reaction
   7-Amino Nitrozepam [extracellular space] ⇌ 7-Amino Nitrozepam [cytosol]

458. Clonazepam transport, reversible, hypothetical reaction
   Clonazepam [extracellular space] ⇌ Clonazepam [cytosol]

459. Nitrosochloramphenicol transport, reversible, hypothetical reaction
   Nitrosochloramphenicol [extracellular space] ⇌ Nitrosochloramphenicol [cytosol]

460. Nitrazepam transport, reversible, hypothetical reaction
   Nitrazepam, Benzalin, Neozepam [extracellular space] ⇌ Nitrazepam, Benzalin, Neozepam [cytosol]

461. beta-glucuronidase reaction product export Chloramphenicol
   Chloramphenicol [cytosol] → Chloramphenicol [extracellular space]

462. Chloramphenicol transport, reversible, hypothetical reaction
   Chloramphenicol [extracellular space] ⇌ Chloramphenicol [cytosol]

463. Copper transport via ABC system, EC 3.6.3.4
   ATP [cytosol] + Cu2+ [extracellular space] + H2O [cytosol] → ADP [cytosol] + Cu2+ [cytosol] + H+ [cytosol] + phosphate [cytosol]
   Genes: 457396.3.peg.1810

464. Copper export via ATPase, EC 3.6.3, 3.6.3.4
   ATP [cytosol] + Cu2+ [cytosol] + H2O [cytosol] → ADP [cytosol] + Cu2+ [extracellular space] + H+ [cytosol] + phosphate [cytosol]
   Genes: 457396.3.peg.1810

465. H+/K+ Gastric/Non-Gastric P-ATPase And ABC ATPase, EC 3.6.3.10, 3.6.3.12
   ATP [cytosol] + H2O [cytosol] + potassium [extracellular space] → ADP [cytosol] + H+ [extracellular space] + potassium [cytosol] + phosphate [cytosol]
   Genes: 457396.3.peg.2489 and 457396.3.peg.2490 and 457396.3.peg.2491

466. potassium transport via uniport reversible (facilitated diffusion)
   potassium [extracellular space] ⇌ potassium [cytosol]

467. potassium proton antiporter irreversible
   H+ [extracellular space] + potassium [cytosol] → H+ [cytosol] + potassium [extracellular space]
   Genes: (457396.3.peg.1028 and 457396.3.peg.1029) or (457396.3.peg.567 and 457396.3.peg.568) or 457396.3.peg.882

468. transport of D-Glucuronate Hesperetin 3-O-Glucuronide (Aglycone Of Hesperidin)
   Hesperetin 3-O-Glucuronide (Aglycone Of Hesperidin) [extracellular space] → Hesperetin 3-O-Glucuronide (Aglycone Of Hesperidin) [cytosol]
   Genes: 457396.3.86_58.peg

469. beta-glucuronidase reaction product export Hesperetin 3-O-Glucuronide (Aglycone Of Hesperidin)
   Hesperetin 3-O-Glucuronide (Aglycone Of Hesperidin) [cytosol] → Hesperetin 3-O-Glucuronide (Aglycone Of Hesperidin) [extracellular space]

470. transport of D-Glucuronate Hesperetin 7-O-Glucuronide (Aglycone Of Hesperidin)
   Hesperetin 7-O-Glucuronide (Aglycone Of Hesperidin) [extracellular space] → Hesperetin 7-O-Glucuronide (Aglycone Of Hesperidin) [cytosol]
   Genes: 457396.3.86_58.peg

471. beta-glucuronidase reaction product export Hesperetin 7-O-Glucuronide (Aglycone Of Hesperidin)
   Hesperetin 7-O-Glucuronide (Aglycone Of Hesperidin) [cytosol] → Hesperetin 7-O-Glucuronide (Aglycone Of Hesperidin) [extracellular space]

472. magnesium transport via ABC system, EC 3.6.3.2
   ATP [cytosol] + H2O [cytosol] + magnesium [extracellular space] → ADP [cytosol] + H+ [cytosol] + magnesium [cytosol] + phosphate [cytosol]

473. magnesium transport in/out via permease (no H+)
   magnesium [cytosol] ⇌ magnesium [extracellular space]
   Genes: 457396.3.peg.401

474. D-ribose transport out via ABC system
   ATP [cytosol] + H2O [cytosol] + D-ribose [cytosol] → ADP [cytosol] + H+ [cytosol] + phosphate [cytosol] + D-ribose [extracellular space]
   Genes: 457396.3.peg.360 and 457396.3.peg.361 and 457396.3.peg.362 and 457396.3.peg.363

475. D-ribose transport via ABC system, EC 3.6.3.17
   ATP [cytosol] + H2O [cytosol] + D-ribose [extracellular space] → ADP [cytosol] + H+ [cytosol] + phosphate [cytosol] + D-ribose [cytosol]
   Genes: 457396.3.peg.360 and 457396.3.peg.361 and 457396.3.peg.362 and 457396.3.peg.363

476. transport of D-Glucuronate N-(2-Methyl-3-Chloro-5-Hydroxyphenyl)-Anthranilic Acid
   N-(2-Methyl-3-Chloro-5-Hydroxyphenyl)-Anthranilic Acid [extracellular space] → N-(2-Methyl-3-Chloro-5-Hydroxyphenyl)-Anthranilic Acid [cytosol]
   Genes: 457396.3.86_58.peg

477. beta-glucuronidase reaction product export N-(2-Methyl-3-Chloro-5-Hydroxyphenyl)-Anthranilic Acid
   N-(2-Methyl-3-Chloro-5-Hydroxyphenyl)-Anthranilic Acid [cytosol] → N-(2-Methyl-3-Chloro-5-Hydroxyphenyl)-Anthranilic Acid [extracellular space]

Subsystem: Transport, extracellular